Pentose phosphate pathway in Frateuria aurantia DSM 6220

Class: Carbohydrate degradation. Proteins placed by automatic annotation (unreviewed entries).

Sub-pathway: D-ribose 5-phosphate from D-ribulose 5-phosphate (non-oxidative stage)
Step 1 of 1: ribose-5-phosphate isomerase (EC 5.3.1.6). Genes: rpiA (Fraau_0400, H8L3T4)
  aldehydo-D-ribose 5-phosphate = D-ribulose 5-phosphate [RHEA:14657]

Sub-pathway: D-glyceraldehyde 3-phosphate and beta-D-fructose 6-phosphate from D-ribose 5-phosphate and D-xylulose 5-phosphate (non-oxidative stage)
Step 2 of 3: transaldolase (EC 2.2.1.2). Genes: tal (Fraau_0782, H8KZX2)
  D-sedoheptulose 7-phosphate + D-glyceraldehyde 3-phosphate = D-erythrose 4-phosphate + beta-D-fructose 6-phosphate [RHEA:17053]

Sub-pathway: D-ribulose 5-phosphate from D-glucose 6-phosphate (oxidative stage)
Step 1 of 3: glucose-6-phosphate dehydrogenase (NADP(+)) (EC 1.1.1.49); glucose-6-phosphate dehydrogenase [NAD(P)(+)] (EC 1.1.1.363). Genes: zwf (Fraau_0020, H8KZ40), zwf (Fraau_0066, H8KZQ5)
  D-glucose 6-phosphate + NADP(+) = 6-phospho-D-glucono-1,5-lactone + NADPH + H(+) [RHEA:15841]
Step 2 of 3: 6-phosphogluconolactonase (EC 3.1.1.31). Genes: pgl (Fraau_0065, H8KZQ4)
  6-phospho-D-glucono-1,5-lactone + H2O = 6-phospho-D-gluconate + H(+) [RHEA:12556]

Not placed at a step:
Other members. Genes: Fraau_2216 (H8L4P0)
